Threonine and Lysine Metabolism in Rufibacter ruber CCM 8646
Subsystem of EMBL GEMs Rufibacter ruber CCM 8646, a genome-scale metabolic model of Rufibacter ruber CCM 8646. It holds 12 reactions and 15 genes.
The model file names no subsystems; reactions are grouped by the subsystem or pathway that their identifiers have in BiGG, VMH, KEGG or MetaCyc, so a group may be only a fragment of its pathway.

- L-Aspartate + ATP <=> 4-Phospho-L-aspartate + ADP in the cytosol. Aspartate kinase (EC 2.7.2.4), encoded by WP_066829445.1 or WP_066830893.1.
- L-Aspartate 4-semialdehyde + NADP+ + Phosphate <=> 4-Phospho-L-aspartate + H+ + NADPH in the cytosol. Aspartate-semialdehyde dehydrogenase (EC 1.2.1.11), encoded by WP_066831819.1.
- L-Allo-threonine + NADP+ <=> L-2-Amino-3-oxobutanoate + H+ + NADPH in the cytosol. L-allo-threonine dehydrogenase (EC 1.1.1.381), encoded by WP_066831047.1 or WP_066839489.1.
- L-Homoserine + NADP+ <=> L-Aspartate 4-semialdehyde + H+ + NADPH in the cytosol. Homoserine dehydrogenase (NADPH) (EC 1.1.1.3), encoded by WP_066829391.1 or WP_066829445.1.
- L-Aspartate 4-semialdehyde + Pyruvate => 2,3-Dihydrodipicolinate + H+ + 2 H2O in the cytosol. Dihydrodipicolinate synthase, encoded by WP_066839156.1.
- 2,3-Dihydrodipicolinate + H+ + NADPH => NADP+ + 2,3,4,5-Tetrahydrodipicolinate in the cytosol. Dihydrodipicolinate reductase (NADPH) (EC 1.3.1.26), encoded by WP_066829795.1.
- H2O + Succinyl-CoA + 2,3,4,5-Tetrahydrodipicolinate => CoA + N-Succinyl-2-L-amino-6-oxoheptanedioate in the cytosol. Tetrahydrodipicolinate succinylase (EC 2.3.1.117), encoded by WP_066831291.1 or WP_066832122.1 or WP_066839614.1.
- 2-Oxoglutarate + N-Succinyl-LL-2,6-diaminoheptanedioate <=> L-Glutamate + N-Succinyl-2-L-amino-6-oxoheptanedioate in the cytosol. Succinyldiaminopimelate transaminase (EC 2.6.1.17), encoded by WP_066829848.1.
- H2O + N-Succinyl-LL-2,6-diaminoheptanedioate => LL-2,6-Diaminoheptanedioate + Succinate in the cytosol. Succinyl-diaminopimelate desuccinylase (EC 3.5.1.18), no gene assigned.
- LL-2,6-Diaminoheptanedioate <=> Meso-2,6-Diaminoheptanedioate in the cytosol. Diaminopimelate epimerase (EC 5.1.1.7), encoded by WP_066832458.1.
- Meso-2,6-Diaminoheptanedioate + H+ => CO2 + L-Lysine in the cytosol. Diaminopimelate decarboxylase (EC 4.1.1.20), encoded by WP_066839807.1.
- H2O + O-Phospho-L-homoserine => Phosphate + L-Threonine in the cytosol. Threonine synthase (EC 4.2.3.1), encoded by WP_066829441.1.

Genes: WP_066831819.1, WP_066829445.1, WP_066830893.1, WP_066831047.1, WP_066839489.1, WP_066839807.1, WP_066832458.1, WP_066829795.1, WP_066839156.1, WP_066829391.1, WP_066829848.1, WP_066831291.1, WP_066832122.1, WP_066839614.1, WP_066829441.1